(R)-pantothenate biosynthesis in Macrococcoides canis

Class: Cofactor biosynthesis. Proteins placed by automatic annotation (unreviewed entries).

Sub-pathway: (R)-pantoate from 3-methyl-2-oxobutanoate
Step 1 of 2: 3-methyl-2-oxobutanoate hydroxymethyltransferase (EC 2.1.2.11). Genes: panB (MCCS_11490, A0A1W7AB00)
  (6R)-5,10-methylene-5,6,7,8-tetrahydrofolate + 3-methyl-2-oxobutanoate + H2O = 2-dehydropantoate + (6S)-5,6,7,8-tetrahydrofolate [RHEA:11824]
Step 2 of 2: 2-dehydropantoate 2-reductase (EC 1.1.1.169). Genes: panE (MCCS_01250, A0A1W7A843)
  (R)-pantoate + NADP(+) = 2-dehydropantoate + NADPH + H(+) [RHEA:16233]

Sub-pathway: beta-alanine from L-aspartate
Step 1 of 1: aspartate 1-decarboxylase (EC 4.1.1.11). Genes: panD (MCCS_11510, A0A1W7AAZ5)
  L-aspartate + H(+) = beta-alanine + CO2 [RHEA:19497]

Sub-pathway: (R)-pantothenate from (R)-pantoate and beta-alanine
Step 1 of 1: pantoate--beta-alanine ligase (AMP-forming) (EC 6.3.2.1). Genes: panC (MCCS_11500, A0A1W7ABJ3)
  (R)-pantoate + beta-alanine + ATP = (R)-pantothenate + AMP + diphosphate + H(+) [RHEA:10912]
